Organism: Mucisphaera calidilacus. Proteins placed by automatic annotation (unreviewed entries).

Sub-pathway: L-histidine from 5-phospho-alpha-D-ribose 1-diphosphate
Step 1 of 9: ATP phosphoribosyltransferase (EC 2.4.2.17). Genes: hisG (Pan265_10660, A0A518BW75)
  1-(5-phospho-beta-D-ribosyl)-ATP + diphosphate = 5-phospho-alpha-D-ribose 1-diphosphate + ATP [RHEA:18473]
Step 3 of 9: phosphoribosyl-AMP cyclohydrolase (EC 3.5.4.19); phosphoribosyl-ATP diphosphatase (EC 3.6.1.31). Genes: hisI (Pan265_17580, A0A518BY37)
  1-(5-phospho-beta-D-ribosyl)-5'-AMP + H2O = 1-(5-phospho-beta-D-ribosyl)-5-[(5-phospho-beta-D-ribosylamino)methylideneamino]imidazole-4-carboxamide [RHEA:20049]
  1-(5-phospho-beta-D-ribosyl)-ATP + H2O = 1-(5-phospho-beta-D-ribosyl)-5'-AMP + diphosphate + H(+) [RHEA:22828]
Step 4 of 9: 1-(5-phosphoribosyl)-5-[(5-phosphoribosylamino)methylideneamino]imidazole-4-carboxamide isomerase (EC 5.3.1.16). Genes: hisA (Pan265_12080, A0A518BWL1)
  1-(5-phospho-beta-D-ribosyl)-5-[(5-phospho-beta-D-ribosylamino)methylideneamino]imidazole-4-carboxamide = 5-[(5-phospho-1-deoxy-D-ribulos-1-ylimino)methylamino]-1-(5-phospho-beta-D-ribosyl)imidazole-4-carboxamide [RHEA:15469]
Step 5 of 9: imidazole glycerol-phosphate synthase (EC 4.3.2.10). Genes: hisF (Pan265_00880, A0A518BTH5)
  5-[(5-phospho-1-deoxy-D-ribulos-1-ylimino)methylamino]-1-(5-phospho-beta-D-ribosyl)imidazole-4-carboxamide + L-glutamine = D-erythro-1-(imidazol-4-yl)glycerol 3-phosphate + 5-amino-1-(5-phospho-beta-D-ribosyl)imidazole-4-carboxamide + L-glutamate + H(+) [RHEA:24793]
Step 5 of 9: imidazole glycerol-phosphate synthase (EC 4.3.2.10); glutaminase (EC 3.5.1.2). Genes: hisH1 (Pan265_11540, A0A518BWF2)
  5-[(5-phospho-1-deoxy-D-ribulos-1-ylimino)methylamino]-1-(5-phospho-beta-D-ribosyl)imidazole-4-carboxamide + L-glutamine = D-erythro-1-(imidazol-4-yl)glycerol 3-phosphate + 5-amino-1-(5-phospho-beta-D-ribosyl)imidazole-4-carboxamide + L-glutamate + H(+) [RHEA:24793]
  L-glutamine + H2O = L-glutamate + NH4(+) [RHEA:15889]
Step 6 of 9: imidazoleglycerol-phosphate dehydratase (EC 4.2.1.19). Genes: hisB (Pan265_15160, A0A518BXI3)
  D-erythro-1-(imidazol-4-yl)glycerol 3-phosphate = 3-(imidazol-4-yl)-2-oxopropyl phosphate + H2O [RHEA:11040]
Step 7 of 9: histidinol-phosphate transaminase (EC 2.6.1.9). Genes: hisC (Pan265_15170, A0A518BXH0)
  L-histidinol phosphate + 2-oxoglutarate = 3-(imidazol-4-yl)-2-oxopropyl phosphate + L-glutamate [RHEA:23744]

Pathway: L-histidine biosynthesis (amino-acid biosynthesis) in Mucisphaera calidilacus.
